Polypeptide chain elongation in Cocos nucifera

Class: Protein biosynthesis. Proteins placed by automatic annotation (unreviewed entries).

Other members. Genes: COCNU_03G011170 (A0A8K0I3C7), COCNU_04G004560 (A0A8K0MZK9)
